EMBL GEMs Parapedobacter composti DSM 22900: Glycine, serine, alanine, and threonine metabolism
Organism: Parapedobacter composti DSM 22900
3 reactions and 2 genes.
The model file names no subsystems; reactions are grouped by the subsystem or pathway that their identifiers have in BiGG, VMH, KEGG or MetaCyc, so a group may be only a fragment of its pathway.

reaction | equation | compartment | EC | gene rule | PMID
Glycine C acetyltransferase  irreversible | L-2-Amino-3-oxobutanoate + CoA => Acetyl-CoA + Glycine | cytosol | 2.3.1.37 | WP_090973814.1 | -
L-allo-Threonine Aldolase | L-Allo-threonine => Acetaldehyde + Glycine | cytosol | 4.1.2.5 | WP_090971361.1 | -
Threonine aldolase | L-Threonine => Acetaldehyde + Glycine | cytosol | 4.1.2.5 | WP_090971361.1 | -